KBase model GCF_000023965.1: Glyoxylate and dicarboxylate metabolism
Organism: Halomicrobium mukohataei DSM 12286
6 reactions and 9 genes.
The model file names no subsystems; reactions are grouped by the subsystem or pathway that their identifiers have in BiGG, VMH, KEGG or MetaCyc, so a group may be only a fragment of its pathway.

- NADP + (R)-3-Hydroxybutanoyl-CoA ⇌ NADPH + H+ + Acetoacetyl-CoA in the cytosol. (R)-3-Hydroxybutanoyl-CoA:NADP+ oxidoreductase (EC 1.1.1.36), encoded by HMUK_RS10990 and HMUK_RS04710.
- 2 H2O2 → 2 H2O + O2 in the cytosol. hydrogen-peroxide:hydrogen-peroxide oxidoreductase (EC 1.11.1.21, 1.11.1.6), encoded by katG [HMUK_RS03535].
- 4-Hydroxy-2-oxoglutarate ⇌ Pyruvate + Glyoxalate in the cytosol. 4-hydroxy-2-oxoglutarate glyoxylate-lyase (pyruvate-forming) (EC 4.1.3.16, 4.1.3.42), encoded by HMUK_RS05830.
- H2O + NAD + Glyoxalate ⇌ NADH + 2 H+ + Oxalate in the cytosol. aldehyde dehydrogenase (glyoxylate, NAD), encoded by HMUK_RS06320.
- H2O + 10-Formyltetrahydrofolate → Formate + H+ + Tetrahydrofolate in the cytosol. 10-Formyltetrahydrofolate amidohydrolase (EC 3.5.1.10), encoded by HMUK_RS06780.
- H2O + 2-Phosphoglycolate → Phosphate + Glycolate in the cytosol. 2-Phosphoglycolate phosphohydrolase (EC 3.1.3.18), encoded by HMUK_RS10025 and HMUK_RS08660 and HMUK_RS07680.

Genes: HMUK_RS10990, HMUK_RS04710, HMUK_RS06320, katG, HMUK_RS05830, HMUK_RS06780, HMUK_RS10025, HMUK_RS08660, HMUK_RS07680